Pathway: Inositol phosphate metabolism - Corynebacterium efficiens
KEGG pathway cef00562
Organism: Corynebacterium efficiens (Prokaryotes > Bacteria > Actinomycetota > Corynebacterium)
Derived from the reference map by orthology, which does not show that the pathway is active here.
Class: Metabolism > Carbohydrate metabolism

Reactions
- 1D-myo-Inositol 3-phosphate => myo-Inositol. 1D-myo-Inositol 3-phosphate + H2O <=> myo-Inositol + Orthophosphate (R01187, EC 3.1.3.25). Catalysed by myo-inositol-1(or 4)-monophosphatase: CE1802, impA (CE1995).
- Inositol 1-phosphate => myo-Inositol. Inositol 1-phosphate + H2O <=> myo-Inositol + Orthophosphate (R01185, EC 3.1.3.25). Catalysed by myo-inositol-1(or 4)-monophosphatase: CE1802, impA.
- Glycerone phosphate => D-Glyceraldehyde 3-phosphate. D-Glyceraldehyde 3-phosphate <=> Glycerone phosphate (R01015, EC 5.3.1.1). Catalysed by triosephosphate isomerase (TIM): CE1704.
- 1D-myo-Inositol 3-phosphate => 1-Phosphatidyl-1D-myo-inositol 3-phosphate. 1D-myo-Inositol 3-phosphate + CDP-diacylglycerol <=> 1-Phosphatidyl-1D-myo-inositol 3-phosphate + CMP (R13328, EC 2.7.8.-). Catalysed by phosphatidylinositol phosphate synthase: CE1783.
- myo-Inositol 4-phosphate => myo-Inositol. myo-Inositol 4-phosphate + H2O <=> myo-Inositol + Orthophosphate (R01186, EC 3.1.3.25). Catalysed by myo-inositol-1(or 4)-monophosphatase: CE1802, impA.
- D-Glucose 6-phosphate <=> 1D-myo-Inositol 3-phosphate (R07324, EC 5.5.1.4). Catalysed by myo-inositol-1-phosphate synthase: CE2831.
